Organism: Kozakia baliensis. Proteins placed by automatic annotation (unreviewed entries).

Sub-pathway: 7,8-dihydroneopterin triphosphate from GTP
Step 1 of 1: GTP cyclohydrolase I (EC 3.5.4.16). Genes: folE (A0U89_10820, A0A1D8UXB9)
  GTP + H2O = 7,8-dihydroneopterin 3'-triphosphate + formate + H(+) [RHEA:17473]

Pathway: 7,8-dihydroneopterin triphosphate biosynthesis (cofactor biosynthesis) in Kozakia baliensis.
